DTTP biosynthesis in Corynebacterium silvaticum

Class: Pyrimidine metabolism. Proteins placed by automatic annotation (unreviewed entries).

Member: thymidylate synthase (EC 2.1.1.45). Genes: thyA (CBE74_03960, A0A7Y4LH75)
  dUMP + (6R)-5,10-methylene-5,6,7,8-tetrahydrofolate = 7,8-dihydrofolate + dTMP [RHEA:12104]
Member: thymidylate synthase (FAD) (EC 2.1.1.148). Genes: thyX (CBE74_07390, A0A7Y4LGA2)
  dUMP + (6R)-5,10-methylene-5,6,7,8-tetrahydrofolate + NADPH + H(+) = dTMP + (6S)-5,6,7,8-tetrahydrofolate + NADP(+) [RHEA:29043]
